Organism: Terriglobus saanensis SP1PR4. Proteins placed by automatic annotation (unreviewed entries).

Sub-pathway: D-glyceraldehyde 3-phosphate and acetaldehyde from 2-deoxy-alpha-D-ribose 1-phosphate
Step 2 of 2: deoxyribose-phosphate aldolase (EC 4.1.2.4). Genes: deoC (AciPR4_1879, E8V5S6)
  2-deoxy-D-ribose 5-phosphate = D-glyceraldehyde 3-phosphate + acetaldehyde [RHEA:12821]

Pathway: 2-deoxy-D-ribose 1-phosphate degradation (carbohydrate degradation) in Terriglobus saanensis SP1PR4.
